# Photosynthesis > photophosphorylation > photosystem II > PS-II complex > component PsbM

Organism: Arabidopsis thaliana
Source: MapMan bin assignment (Mercator4 X4, Ensembl Plants 39)

Genes assigned to this bin (1):
- psbM (photosystem II protein M)

Identifier: 1.1.1.2.7
Parent bin: Photosynthesis > photophosphorylation > photosystem II > PS-II complex
